Chloroalkane and chloroalkene degradation - Xanthomonas arboricola
KEGG pathway xar00625
Organism: Xanthomonas arboricola (Prokaryotes > Bacteria > other Gammaproteobacteria > Xanthomonas)
The steps and any description are KEGG's general ones. This genome's genes are matched to them by orthology.
Class: Metabolism > Xenobiotics biodegradation and metabolism

Reactions
  Chloroacetaldehyde => Chloroacetic acid. Chloroacetaldehyde + NAD+ + H2O <=> Chloroacetic acid + NADH + H+ (R05286, EC 1.2.1.3). Catalysed by aldehyde dehydrogenase (NAD+): XB05_21260.
  trans-3-Chloro-2-propene-1-ol => trans-3-Chloroallyl aldehyde. trans-3-Chloro-2-propene-1-ol + NAD+ <=> trans-3-Chloroallyl aldehyde + NADH + H+ (R05233, EC 1.1.1.1). Catalysed by S-(hydroxymethyl)glutathione dehydrogenase / alcohol dehydrogenase: XB05_20520, XB05_12170; alcohol dehydrogenase, propanol-preferring: XB05_17225.
  trans-3-Chloroallyl aldehyde => trans-3-Chloroacrylic acid. trans-3-Chloroallyl aldehyde + H2O <=> trans-3-Chloroacrylic acid + 2 H+ (R05237, EC 1.2.1.3). Catalysed by aldehyde dehydrogenase (NAD+): XB05_21260.
  cis-3-Chloro-2-propene-1-ol => cis-3-Chloroallyl aldehyde. cis-3-Chloro-2-propene-1-ol + NAD+ <=> cis-3-Chloroallyl aldehyde + NADH + H+ (R05234, EC 1.1.1.1). Catalysed by S-(hydroxymethyl)glutathione dehydrogenase / alcohol dehydrogenase: XB05_20520, XB05_12170; alcohol dehydrogenase, propanol-preferring: XB05_17225.
  cis-3-Chloroallyl aldehyde => cis-3-Chloroacrylic acid. cis-3-Chloroallyl aldehyde + H2O <=> cis-3-Chloroacrylic acid + 2 H+ (R05238, EC 1.2.1.3). Catalysed by aldehyde dehydrogenase (NAD+): XB05_21260.
